Organism: Cuscuta australis. Proteins placed by automatic annotation (unreviewed entries).

Sub-pathway: L-serine from 3-phospho-D-glycerate
Step 1 of 3: phosphoglycerate dehydrogenase (EC 1.1.1.95). Genes: DM860_015181 (A0A328D1G9), DM860_014314 (A0A328DIH0)
  (2R)-3-phosphoglycerate + NAD(+) = 3-phosphooxypyruvate + NADH + H(+) [RHEA:12641]
Step 2 of 3: phosphoserine transaminase (EC 2.6.1.52). Genes: DM860_004753 (A0A328DLJ5), DM860_017285 (A0A328E7Y2)
  O-phospho-L-serine + 2-oxoglutarate = 3-phosphooxypyruvate + L-glutamate [RHEA:14329]
  4-(phosphooxy)-L-threonine + 2-oxoglutarate = (R)-3-hydroxy-2-oxo-4-phosphooxybutanoate + L-glutamate [RHEA:16573]

Pathway: L-serine biosynthesis (amino-acid biosynthesis) in Cuscuta australis.
